Organism: Maritalea myrionectae. Proteins placed by automatic annotation (unreviewed entries).

Sub-pathway: phenylpyruvate from prephenate
Step 1 of 1: prephenate dehydratase (EC 4.2.1.51). Genes: MXMO3_03100 (A0A2R4MIA3)
  prephenate + H(+) = 3-phenylpyruvate + CO2 + H2O [RHEA:21648]

Pathway: L-phenylalanine biosynthesis (amino-acid biosynthesis) in Maritalea myrionectae.
